Glutathione metabolism in Mucor circinelloides 1006PhL

Class: Sulfur metabolism. Proteins placed by automatic annotation (unreviewed entries).

Member: gamma-glutamyltransferase (EC 2.3.2.2); glutathione gamma-glutamate hydrolase (EC 3.4.19.13). Genes: HMPREF1544_04730 (S2K8B9)
  an N-terminal (5-L-glutamyl)-[peptide] + an alpha-amino acid = 5-L-glutamyl amino acid + an N-terminal L-alpha-aminoacyl-[peptide] [RHEA:23904]
  an S-substituted glutathione + H2O = an S-substituted L-cysteinylglycine + L-glutamate [RHEA:59468]
  glutathione + H2O = L-cysteinylglycine + L-glutamate [RHEA:28807]
Member: glutathione gamma-glutamate hydrolase (EC 3.4.19.13); gamma-glutamyltransferase (EC 2.3.2.2). Genes: HMPREF1544_09672 (S2JUU0), HMPREF1544_08330 (S2JYK1)
  an S-substituted glutathione + H2O = an S-substituted L-cysteinylglycine + L-glutamate [RHEA:59468]
  glutathione + H2O = L-cysteinylglycine + L-glutamate [RHEA:28807]
  an N-terminal (5-L-glutamyl)-[peptide] + an alpha-amino acid = 5-L-glutamyl amino acid + an N-terminal L-alpha-aminoacyl-[peptide] [RHEA:23904]
